# Tyrosine metabolism - Vigna angularis (adzuki bean)
KEGG pathway var00350
Organism: Vigna angularis (adzuki bean) (Eukaryotes > Plants > Eudicots > Pea family)
Derived from the reference map by orthology, which does not show that the pathway is active here.
Class: Metabolism > Amino acid metabolism

Tyrosine degradation, tyrosine => homogentisate (module M00044, complete in this genome)
1) L-Tyrosine <=> 3-(4-Hydroxyphenyl)pyruvate. L-Tyrosine + 2-Oxoglutarate <=> 3-(4-Hydroxyphenyl)pyruvate + L-Glutamate (R00734, EC 2.6.1.1, 2.6.1.5, 2.6.1.9). Catalysed by aspartate aminotransferase, chloroplastic: 108338160; tyrosine aminotransferase: 108333628, 108340593; histidinol-phosphate aminotransferase: 108319667; aspartate aminotransferase, cytoplasmic: 108321846; aspartate aminotransferase, mitochondrial: 108322788, 108338894; bifunctional aspartate aminotransferase and glutamate/aspartate-prephenate aminotransferase: 108323878, 108326905, 108326906.
2) 3-(4-Hydroxyphenyl)pyruvate => Homogentisate. 3-(4-Hydroxyphenyl)pyruvate + Oxygen <=> Homogentisate + CO2 (R02521, EC 1.13.11.27). Catalysed by 4-hydroxyphenylpyruvate dioxygenase: 108336221.
3) Homogentisate => 4-Maleylacetoacetate. Homogentisate + Oxygen <=> 4-Maleylacetoacetate (R02519, EC 1.13.11.5). Catalysed by homogentisate 1,2-dioxygenase: 108340759.
4) 4-Maleylacetoacetate <=> 4-Fumarylacetoacetate (R03181, EC 5.2.1.2). Catalysed by maleylacetoacetate isomerase: 108326179, 108345362, 108347140.
5) 4-Fumarylacetoacetate => Acetoacetate + Fumarate. Acetoacetate + Fumarate <=> 4-Fumarylacetoacetate + H2O (R01364, EC 3.7.1.2). Catalysed by fumarylacetoacetase: 108343493.

Further reactions
3,4-Dihydroxy-L-phenylalanine => Dopamine. 3,4-Dihydroxy-L-phenylalanine <=> Dopamine + CO2 (R02080, EC 4.1.1.28). Catalysed by aromatic-L-amino-acid/L-tryptophan decarboxylase: 108323221, 108341600.
L-Tyrosine => 3,4-Dihydroxy-L-phenylalanine. Oxygen + 2 L-Tyrosine <=> 2 3,4-Dihydroxy-L-phenylalanine (R00031, EC 1.10.3.1). Catalysed by polyphenol oxidase: 108327246, 108341695, 108342338.
3,4-Dihydroxy-L-phenylalanine => Dopaquinone. Oxygen + 2 3,4-Dihydroxy-L-phenylalanine <=> 2 Dopaquinone + 2 H2O (R00045, EC 1.10.3.1). Catalysed by polyphenol oxidase: 108327246, 108341695, 108342338.
L-Tyrosine => Tyramine. L-Tyrosine <=> Tyramine + CO2 (R00736, EC 4.1.1.28). Catalysed by aromatic-L-amino-acid/L-tryptophan decarboxylase: 108323221, 108341600.
Tyramine => 4-Hydroxyphenylacetaldehyde. Tyramine + H2O + Oxygen <=> 4-Hydroxyphenylacetaldehyde + Ammonia + Hydrogen peroxide (R02382, EC 1.4.3.21). Catalysed by primary-amine oxidase: 108324768, 108325121, 108325192, 108325802, 108329421, 108331906, 108334203, 108334725, 108343133.
3-Fumarylpyruvate => Pyruvate + Fumarate. 3-Fumarylpyruvate + H2O <=> Fumarate + Pyruvate (R01085, EC 3.7.1.5). Catalysed by acylpyruvate hydrolase: 108343559.
L-Tyrosine => Dopaquinone. 3,4-Dihydroxy-L-phenylalanine + L-Tyrosine + Oxygen <=> Dopaquinone + 3,4-Dihydroxy-L-phenylalanine + H2O (R02078, EC 1.10.3.1). Catalysed by polyphenol oxidase: 108327246, 108341695, 108342338.
3-(4-Hydroxyphenyl)pyruvate <=> 2-Hydroxy-3-(4-hydroxyphenyl)propenoate (R03342, EC 5.3.2.1). Catalysed by phenylpyruvate tautomerase: 108322114, 108347027.
Dopamine => 3,4-Dihydroxyphenylacetaldehyde. Dopamine + H2O + Oxygen <=> 3,4-Dihydroxyphenylacetaldehyde + Ammonia + Hydrogen peroxide (R04300, EC 1.4.3.21). Catalysed by primary-amine oxidase: 108324768, 108325121, 108325192, 108325802, 108329421, 108331906, 108334203, 108334725, 108343133.
3,4-Dihydroxyphenylethyleneglycol <=> 3,4-Dihydroxymandelaldehyde. 3,4-Dihydroxyphenylethyleneglycol + NAD+ <=> 3,4-Dihydroxymandelaldehyde + NADH + H+ (R04880, EC 1.1.1.1). Catalysed by alcohol dehydrogenase: 108327711, 108346073, 108347179; S-(hydroxymethyl)glutathione dehydrogenase / alcohol dehydrogenase: 108319979, 108323015, 108324969, 108338270, 108339775; alcohol dehydrogenase class-P: 108331990, 108338286, 108338292.

Modules complete in this genome
Tyrosine degradation, tyrosine => homogentisate (M00044)
